Duffyella gerundensis AR
========================

Carbohydrate-active enzymes of this genome, by CAZy family (locus or protein name [GenBank protein]).
Taxonomy ID: 1619313
Lineage: cellular organisms; Bacteria; Pseudomonadati; Pseudomonadota; Gammaproteobacteria; Enterobacterales; Erwiniaceae; Duffyella
Glycoside Hydrolases (GH) in 52 proteins; GlycosylTransferases (GT) in 52 proteins; Carbohydrate Esterases (CE) in 3 proteins; Carbohydrate-Binding Modules (CBM) in 10 proteins

GH1 (5): J9874_01993 [UCB31457.1]; J9874_00570 [UCB30065.1]; J9874_02800 [UCB32238.1]; J9874_03486 [UCB32903.1]; J9874_00551 [UCB30046.1]
GH2 (2): J9874_02498 (Lacz_1) [UCB31946.1]; J9874_03819 (Lacz_2) [UCB33236.1]
GH3 (3): J9874_01928 [UCB31392.1]; J9874_02194 [UCB31653.1]; J9874_03970 [UCB33387.1]
GH4 (1): J9874_03801 [UCB33218.1]
GH5+CBM35 (1): J9874_02801 [UCB32239.1]
GH8 (1): J9874_00077 [UCB29593.1]
GH13 (6): J9874_03123 [UCB32551.1]; J9874_00268 [UCB29768.1]; J9874_03535 (TreC) [UCB32952.1]; J9874_00233 [UCB29733.1]; J9874_01239 [UCB30710.1]; J9874_00751 [UCB30233.1]
GH15 (2): J9874_03234 [UCB32662.1]; J9874_02200 [UCB31659.1]
GH23 (4): J9874_00749 [UCB30231.1]; J9874_00508 [UCB30003.1]; J9874_01879 [UCB31343.1]; J9874_02750 [UCB32191.1]
GH23+CBM50+CBM50 (1): J9874_02571 [UCB32017.1]
GH24 (2): J9874_01216 [UCB30687.1]; J9874_02521 [UCB31968.1]
GH31 (1): J9874_00464 [UCB29960.1]
GH32 (2): J9874_01128 [UCB30601.1]; J9874_03593 [UCB33010.1]
GH37 (1): J9874_01868 (TreA) [UCB31332.1]
GH42 (1): J9874_01843 [UCB31307.1]
GH43 (1): J9874_02668 [UCB32109.1]
GH53 (1): J9874_01844 [UCB31308.1]
GH73 (1): J9874_01954 (FlgJ) [UCB31418.1]
GH77 (1): J9874_03127 [UCB32555.1]
GH91 (1): J9874_01174 [UCB30646.1]
GH102 (1): J9874_00598 [UCB30090.1]
GH103 (2): J9874_00648 [UCB30140.1]; J9874_01375 [UCB30845.1]
GH105 (1): J9874_01934 [UCB31398.1]
GH186 (2): J9874_01989 (MdoG) [UCB31453.1]; J9874_00958 (MdoD) [UCB30433.1]
GHnc (2): J9874_04036 [UCB33453.1]; J9874_01939 [UCB31403.1]
GT1 (1): J9874_03207 [UCB32635.1]
GT2 (15): J9874_03343 [UCB32764.1]; J9874_03514 [UCB32931.1]; J9874_01064 [UCB30538.1]; J9874_01988 [UCB31452.1]; J9874_02003 [UCB31467.1]; J9874_03352 [UCB32773.1]; J9874_01092 [UCB30566.1]; J9874_00073 [UCB29589.1]; J9874_01059 [UCB30533.1]; J9874_01061 [UCB30535.1]; J9874_01563 (ArnC) [UCB31031.1]; J9874_00082 (BcsA) [UCB29598.1]; J9874_01073 [UCB30547.1]; J9874_03348 [UCB32769.1]; J9874_03533 [UCB32950.1]
GT4 (4): J9874_03350 [UCB32771.1]; J9874_01062 [UCB30536.1]; J9874_03338 [UCB32759.1]; J9874_03346 [UCB32767.1]
GT5 (1): J9874_03135 [UCB32563.1]
GT8 (1): J9874_01118 [UCB30591.1]
GT9 (3): J9874_03342 [UCB32763.1]; J9874_03341 [UCB32762.1]; J9874_03349 [UCB32770.1]
GT17 (1): J9874_00985 [UCB30460.1]
GT19 (1): J9874_02599 [UCB32040.1]
GT20 (2): J9874_01279 [UCB30749.1]; J9874_03465 [UCB32882.1]
GT25 (1): J9874_03236 [UCB32664.1]
GT26 (1): J9874_00109 [UCB29625.1]
GT28 (1): J9874_02689 [UCB32130.1]
GT30 (1): J9874_03351 [UCB32772.1]
GT32 (1): J9874_02561 [UCB32008.1]
GT35 (2): J9874_03128 [UCB32556.1]; J9874_03134 [UCB32562.1]
GT51 (3): J9874_02629 [UCB32070.1]; J9874_02967 [UCB32401.1]; J9874_03111 [UCB32539.1]
GT56 (1): J9874_00107 [UCB29623.1]
GT81 (1): J9874_01190 [UCB30661.1]
GT83 (1): J9874_03511 [UCB32928.1]
GT84+GH189+GH94 (1): J9874_03686 (NdvB) [UCB33103.1]
GT101 (1): J9874_02790 [UCB32228.1]
GT119 (2): J9874_02326 [UCB31775.1]; J9874_02690 [UCB32131.1]
GT120 (1): J9874_00108 [UCB29624.1]
GT121 (1): J9874_03344 [UCB32765.1]
GT122 (1): J9874_01060 [UCB30534.1]
GTnc (3): J9874_01079 [UCB30553.1]; J9874_01066 [UCB30540.1]; J9874_03534 [UCB32951.1]
CE4 (1): J9874_02562 [UCB32009.1]
CE9 (1): J9874_02295 [UCB31751.1]
CE11 (1): J9874_02683 [UCB32124.1]
CBM48+GH13 (4): J9874_03138 [UCB32566.1]; J9874_00234 [UCB29734.1]; J9874_00232 [UCB29732.1]; J9874_03137 [UCB32565.1]
CBM50 (3): J9874_02460 [UCB31908.1]; J9874_00642 [UCB30134.1]; J9874_01317 [UCB30787.1]
CBM50+CBM50 (1): J9874_00349 [UCB29845.1]